L-methionine biosynthesis via de novo pathway in Haloferax mediterranei ATCC 33500

Class: Amino-acid biosynthesis. Proteins placed by automatic annotation (unreviewed entries).

Sub-pathway: L-homoserine from L-aspartate
Step 1 of 3: aspartate kinase (EC 2.7.2.4). Genes: C439_10345 (I3R0J2)
  L-aspartate + ATP = 4-phospho-L-aspartate + ADP [RHEA:23776]

Sub-pathway: O-acetyl-L-homoserine from L-homoserine
Step 1 of 1: homoserine O-acetyltransferase (EC 2.3.1.31). Genes: metXA (C439_10475, I3R8W7)
  L-homoserine + acetyl-CoA = O-acetyl-L-homoserine + CoA [RHEA:13701]

Not placed at a step:
Other members. Genes: C439_08675 (I3R1H2), metE (C439_15555, I3R870)
